Organism: Isoalcanivorax pacificus W11-5. Proteins placed by automatic annotation (unreviewed entries).

Member: preQ1 synthase (EC 1.7.1.13). Genes: queF (S7S_07110, A0A0B4XMT4)
  7-aminomethyl-7-carbaguanine + 2 NADP(+) = 7-cyano-7-carbaguanine + 2 NADPH + 3 H(+) [RHEA:13409]
Member: tRNA-guanosine(34) preQ1 transglycosylase (EC 2.4.2.29). Genes: tgt (S7S_03575, A0A0B4XL82)
  7-aminomethyl-7-carbaguanine + guanosine(34) in tRNA = 7-aminomethyl-7-carbaguanosine(34) in tRNA + guanine [RHEA:24104]
Member: S-adenosylmethionine:tRNA ribosyltransferase-isomerase (EC 2.4.99.17). Genes: queA (S7S_03570, A0A0B4XJB7)
  7-aminomethyl-7-carbaguanosine(34) in tRNA + S-adenosyl-L-methionine = epoxyqueuosine(34) in tRNA + adenine + L-methionine + 2 H(+) [RHEA:32155]
Member: epoxyqueuosine reductase (EC 1.17.99.6). Genes: queG (S7S_15785, A0A0B4XMJ4)
  epoxyqueuosine(34) in tRNA + AH2 = queuosine(34) in tRNA + A + H2O [RHEA:32159]

Pathway: tRNA-queuosine biosynthesis (trna modification) in Isoalcanivorax pacificus W11-5.
